Acylcarnitine (9Z)-Pentadec-9-enoylcarnitine (SMP0124229, PW125685)

Organism: Homo sapiens
Category: Metabolite Pathway / Metabolic

Reactions among these elements:
1. Malonyl-CoA => Acetyl-CoA + Carbon dioxide; enzyme: Malonyl-CoA decarboxylase, mitochondrial (MLYCD)
2. Acetyl-CoA + L-Carnitine <=> L-Acetylcarnitine + Coenzyme A; enzyme: Carnitine O-acetyltransferase (CRAT)
3. L-Acetylcarnitine + L-Carnitine => Acetyl-CoA + Coenzyme A; enzyme: Carnitine O-acetyltransferase (CRAT)
4. Acetyl-CoA => Malonyl-CoA; enzyme: Acetyl-CoA carboxylase 1 (ACACA)

Proteins:
Carnitine O-palmitoyltransferase 1, liver isoform (CPT1A, P50416); Long-chain fatty acid transport protein 1 (SLC27A1, Q6PCB7); Mitochondrial carnitine/acylcarnitine carrier protein (SLC25A20, O43772); Long-chain-fatty-acid--CoA ligase 1 (ACSL1, P33121); Acetyl-CoA carboxylase 1 (ACACA, Q13085); Malonyl-CoA decarboxylase, mitochondrial (MLYCD, O95822); Carnitine O-palmitoyltransferase 2, mitochondrial (CPT2, P23786); Carnitine O-acetyltransferase (CRAT, P43155); Transporter

Genes in the diagram:
SLC22A5

Compounds and other labels in the diagram:
Acetyl-CoA; Adenosine monophosphate; Adenosine triphosphate; Biotin; Carbon dioxide; Coenzyme A; Fatty Acids; L-Acetylcarnitine; L-Carnitine; Magnesium; Malonyl-CoA; Manganese; Pyrophosphate

Description:
(9Z)-Pentadec-9-enoylcarnitine is an acylcarnitine. The general role of acylcarnitines is to transport acyl-groups, organic acids and fatty acids, from the cytoplasm into the mitochondria so that they can be broken down to produce energy. As part of this process, (9Z)-pentadec-9-enoic acid is first transported into the cell via the long-chain fatty acid transport protein 1 (FATP1). Once inside the cell it undergoes a reaction to form an acyl-CoA derivative called (9Z)-pentadec-9-enoyl-CoA. This reaction is facilitated by the long-chain fatty-acid CoA ligase 1 protein, which adds a CoA moiety to appropriate acyl groups. Many acyl-CoA groups will then further react with other zwitterionic compounds such as carnitine (to form acylcarnitines) and amino acids (to form acyl amides). The carnitine needed to form acylcarnitines inside the cell is transported into the cell by the organic cation/carnitine transporter 2. In forming an acylcarnitine derivative, (9Z)-pentadec-9-enoyl-CoA reacts with L-carnitine to form (9Z)-pentadec-9-enoylcarnitine. This reaction is catalyzed by carnitine O-palmitoyltransferase. This enzyme resides in the mitochondrial outer membrane. While this reaction takes place, the (9Z)-pentadec-9-enoylcarnitine is moved into the mitochondrial intermembrane space. Following the reaction, the newly synthesized acylcarnitine is transported into the mitochondrial matrix by a mitochondrial carnitine/acylcarnitine carrier protein found in the mitochondrial inner membrane. Once in the matrix, (9Z)-pentadec-9-enoylcarnitine can react with the carnitine O-palmitoyltransferase 2 enzyme found in the mitochondrial inner membrane to once again form (9Z)-pentadec-9-enoyl-CoA and L-carnitine. (9Z)-Pentadec-9-enoyl-CoA then enters into the mitochondrial beta-oxidation pathway to form aceytl-CoA. Acetyl-CoA can go on to enter the TCA cycle, or it can react with L-carnitine to form L-acetylcarnitine in a reaction catalyzed by Carnitine O-acetyltransferase. This reaction can occur in both directions, and L-acetylcarnitine and CoA can react to form acetyl-CoA and L-carnitine in certain circumstances. Finally, acetyl-CoA in the cytosol can be catalyzed by acetyl-CoA carboxylase 1 to form malonyl-CoA, which inhibits the action of carnitine O-palmitoyltransferase 1, thereby preventing (9Z)-pentadec-9-enoylcarnitine from forming and thereby preventing it from being transported into the mitochondria.

References:
PMID 1607358, PMID 8584017, PMID 14702039, PMID 12189492, PMID 7892212